Chromatin organisation > epigenetic state regulation > RNA-directed DNA methylation (RdDM) pathway > non-canonical RdDM pathway
Solanum tuberosum, MapMan bin assignment (Mercator4 v7, UniTato)

Identifier: 11.5.1.4
Parent bin: Chromatin organisation > epigenetic state regulation > RNA-directed DNA methylation (RdDM) pathway
Child terms with annotated genes: Chromatin organisation > epigenetic state regulation > RNA-directed DNA methylation (RdDM) pathway > non-canonical RdDM pathway > regulatory factor *(NERD) (3); 11 > 5 > 1 > 4 > 2 (2)

Chromatin organisation > epigenetic state regulation > RNA-directed DNA methylation (RdDM) pathway > non-canonical RdDM pathway > regulatory factor *(NERD) (3):
- Soltu.DM.11G018510
- Soltu.DM.02G024340
- Soltu.DM.02G006180

11 > 5 > 1 > 4 > 2 (2):
Soltu.DM.02G012280, Soltu.DM.02G012290
